iYL619_PCP (YeastsModels): Pentose phosphate pathway
Organism: Yarrowia lipolytica CLIB122
10 reactions and 11 genes.

- ATP + D-Ribose => ADP + alpha-D-Ribose 5-phosphate + H+ in the cytoplasm. ATP:D-ribose 5-phosphotransferase, encoded by YALI0B14927g.
- alpha-D-Ribose 5-phosphate <=> D-Ribulose 5-phosphate in the cytoplasm. D-ribose-5-phosphate aldose-ketose-isomerase, encoded by YALI0B06941g or YALI0F01628g.
- D-Ribulose 5-phosphate <=> D-Xylulose 5-phosphate in the cytoplasm. D-Ribulose-5-phosphate 3-epimerase, encoded by YALI0C11880g.
- Sedoheptulose 7-phosphate + Glyceraldehyde 3-phosphate <=> alpha-D-Ribose 5-phosphate + D-Xylulose 5-phosphate in the cytoplasm. Sedoheptulose-7-phosphate:D-glyceraldehyde-3-phosphate glycolaldehyde transferase, encoded by YALI0E06479g.
- D-Fructose 6-phosphate + Glyceraldehyde 3-phosphate <=> D-Erythrose 4-phosphate + D-Xylulose 5-phosphate in the cytoplasm. beta-D-Fructose 6-phosphate:D-glyceraldehyde-3-phosphate glycolaldehyde transferase, encoded by YALI0E06479g.
- Sedoheptulose 7-phosphate + Glyceraldehyde 3-phosphate <=> D-Erythrose 4-phosphate + D-Fructose 6-phosphate in the cytoplasm. sedoheptulose-7-phosphate:D-glyceraldehyde-3-phosphate glyceronetransferase, encoded by YALI0F15587g.
- ATP + D-Gluconate => ADP + 6-Phospho-D-gluconate + H+ in the cytoplasm. ATP:D-Gluconate 6-phosphotransferase, encoded by YALI0F07821g.
- 6-Phospho-D-gluconate + NADP+ => D-Ribulose 5-phosphate + CO2 + NADPH in the cytoplasm. 6-phospho-D-gluconate:NADP+ 2-oxidoreductase (decarboxylating), encoded by YALI0B15598g.
- D-Glucose 6-phosphate + NADP+ => 6-phospho-D-glucono-1,5-lactone + NADPH + H+ in the cytoplasm. beta-D-Glucose-6-phosphate:NADP+ 1-oxoreductase, encoded by YALI0E22649g.
- 6-phospho-D-glucono-1,5-lactone + H2O => 6-Phospho-D-gluconate + H+ in the cytoplasm. 6-Phospho-D-glucono-1,5-lactone lactonohydrolase, encoded by YALI0C19085g or YALI0E11671g.